Fatty acid biosynthesis in Glycomyces buryatensis

Class: Lipid metabolism. Proteins placed by automatic annotation (unreviewed entries).

Member: beta-ketoacyl-[acyl-carrier-protein] synthase III (EC 2.3.1.180). Genes: fabH (FAB82_24765, A0A4S8PVS1)
  malonyl-[ACP] + acetyl-CoA + H(+) = 3-oxobutanoyl-[ACP] + CO2 + CoA [RHEA:12080]
Member: beta-ketoacyl-[acyl-carrier-protein] synthase I (EC 2.3.1.41); beta-ketoacyl-[acyl-carrier-protein] synthase II (EC 2.3.1.179). Genes: fabF (FAB82_24775, A0A4S8PRM0)
  a fatty acyl-[ACP] + malonyl-[ACP] + H(+) = a 3-oxoacyl-[ACP] + holo-[ACP] + CO2 [RHEA:22836]
  (9Z)-hexadecenoyl-[ACP] + malonyl-[ACP] + H(+) = 3-oxo-(11Z)-octadecenoyl-[ACP] + holo-[ACP] + CO2 [RHEA:55040]
Other members. Genes: acpP (FAB82_24770, A0A4S8PVE4)
